Organism: Cedecea neteri SSMD04, genome GCF_000757825.1 (Gammaproteobacteria); 14 of 18 orthologous groups of one pathway present.

- Glk, Glucokinase (COG0837; EC 2.7.1.2): JT31_RS18415 (WP_038480487.1, 321 aa)
- Pgi, Glucose-6-phosphate isomerase (COG0166; EC 5.3.1.9): JT31_RS10855 (WP_038476728.1, 549 aa)
- OxdD, Oxalate decarboxylase/archaeal phosphoglucose isomerase (COG2140; EC 5.3.1.9): JT31_RS08805 (WP_038475681.1, 260 aa), JT31_RS08810 (WP_038475683.1, 186 aa)
- PfkA, 6-phosphofructokinase, ATP- or PPi-dependent (COG0205; EC 2.7.1.11;EC 2.7.1.90): JT31_RS11790 (WP_038477083.1, 320 aa)
- RbsK, 6-phosphofructokinase, ribokinase family (COG0524; EC 2.7.1.11): JT31_RS00980 (WP_038472290.1, 307 aa), JT31_RS02205 (WP_038472860.1, 317 aa), JT31_RS04660 (WP_038473874.1, 314 aa), JT31_RS12165 (WP_038477275.1, 309 aa), JT31_RS12535 (WP_038477466.1, 311 aa), JT31_RS12675 (WP_038477541.1, 310 aa), JT31_RS15400 (WP_038478925.1, 633 aa), JT31_RS17885 (WP_038480230.1, 434 aa), JT31_RS19870 (WP_038481179.1, 326 aa)
- Fba, Fructose bisphosphate aldolase, class II (COG0191; EC 4.1.2.13): JT31_RS02215 (WP_038472865.1, 284 aa), JT31_RS10015 (WP_038476289.1, 292 aa), JT31_RS15645 (WP_038479063.1, 359 aa)
- FbaB, Fructose bisphosphate aldolase, class IA (COG1830; EC 4.1.2.13): JT31_RS09505 (WP_038476011.1, 296 aa), JT31_RS19885 (WP_038481182.1, 350 aa)
- TpiA, Triosephosphate isomerase (COG0149; EC 5.3.1.1): JT31_RS11775 (WP_038477074.1, 255 aa)
- GapA, Glyceraldehyde-3-phosphate dehydrogenase (COG0057; EC 1.2.1.12): JT31_RS03705 (WP_016535960.1, 331 aa), JT31_RS15635 (WP_038479056.1, 348 aa), JT31_RS21965 (WP_038482204.1, 336 aa)
- Pgk, 3-phosphoglycerate kinase (COG0126; EC 2.7.2.3): JT31_RS15640 (WP_038479059.1, 387 aa)
- GpmA, Phosphoglycerate mutase, BPG-dependent (COG0588; EC 5.4.2.11): JT31_RS05925 (WP_008456186.1, 250 aa)
- GpmI, Phosphoglycerate mutase, BPG-independent (COG0696; EC 5.4.2.12): JT31_RS11845 (WP_038477117.1, 515 aa)
- Eno, Enolase (COG0148; EC 4.2.1.11): JT31_RS16255 (WP_016538007.1, 434 aa)
- PykF, Pyruvate kinase (COG0469; EC 2.7.1.40): JT31_RS03275 (WP_038473246.1, 470 aa), JT31_RS21215 (WP_038481840.1, 480 aa)
Not found in this genome: Hxk (COG5026), Pfk2 (COG4809), Fba1 (COG3588), ApgM (COG3635)

Pathway or system: Glycolysis.
